AGT
Organism: Pan troglodytes
Protein name: Angiotensinogen

Receptors in cell-cell communication lists:
AGTR1 (Type-1 angiotensin II receptor): listed by ConnectomeDB2025; inferred from the human pair; PMID 10193788, 12006574, 15930094, 17138938, 21464395, 2775266, 10993080, 37540598
AGTR2: listed by ConnectomeDB2025; inferred from the human pair; PMID 17138938, 21464395, 2775266, 37540598, 8185599
LRP2: listed by ConnectomeDB2025; inferred from the human pair; PMID 15467006
MAS1: listed by ConnectomeDB2025; inferred from the human pair; PMID 12829792